Organism: Candidatus Xenolissoclinum pacificiensis L6. Proteins placed by automatic annotation (unreviewed entries).

Sub-pathway: IMP from 5-formamido-1-(5-phospho-D-ribosyl)imidazole-4-carboxamide
Step 1 of 1: IMP cyclohydrolase (EC 3.5.4.10); phosphoribosylaminoimidazolecarboxamide formyltransferase (EC 2.1.2.3). Genes: purH (P857_985, W2V2D0)
  IMP + H2O = 5-formamido-1-(5-phospho-D-ribosyl)imidazole-4-carboxamide [RHEA:18445]
  (6R)-10-formyltetrahydrofolate + 5-amino-1-(5-phospho-beta-D-ribosyl)imidazole-4-carboxamide = 5-formamido-1-(5-phospho-D-ribosyl)imidazole-4-carboxamide + (6S)-5,6,7,8-tetrahydrofolate [RHEA:22192]

Sub-pathway: N(1)-(5-phospho-D-ribosyl)glycinamide from 5-phospho-alpha-D-ribose 1-diphosphate
Step 1 of 2: amidophosphoribosyltransferase (EC 2.4.2.14). Genes: purF (P857_806, W2UZP3)
  5-phospho-beta-D-ribosylamine + L-glutamate + diphosphate = 5-phospho-alpha-D-ribose 1-diphosphate + L-glutamine + H2O [RHEA:14905]

Sub-pathway: N(2)-formyl-N(1)-(5-phospho-D-ribosyl)glycinamide from N(1)-(5-phospho-D-ribosyl)glycinamide (10-formyl THF route)
Step 1 of 1: phosphoribosylglycinamide formyltransferase 1 (EC 2.1.2.2). Genes: purN (P857_162, W2V0A8)
  N(1)-(5-phospho-beta-D-ribosyl)glycinamide + (6R)-10-formyltetrahydrofolate = N(2)-formyl-N(1)-(5-phospho-beta-D-ribosyl)glycinamide + (6S)-5,6,7,8-tetrahydrofolate + H(+) [RHEA:15053]

Sub-pathway: 5-amino-1-(5-phospho-D-ribosyl)imidazole from N(2)-formyl-N(1)-(5-phospho-D-ribosyl)glycinamide
Step 1 of 2: phosphoribosylformylglycinamidine synthase (EC 6.3.5.3). Genes: purL (P857_849, W2V0B2)
  N(2)-formyl-N(1)-(5-phospho-beta-D-ribosyl)glycinamide + L-glutamine + ATP + H2O = 2-formamido-N(1)-(5-O-phospho-beta-D-ribosyl)acetamidine + L-glutamate + ADP + phosphate + H(+) [RHEA:17129]
Step 2 of 2: phosphoribosylformylglycinamidine cyclo-ligase (EC 6.3.3.1). Genes: purM (P857_979, W2V070)
  2-formamido-N(1)-(5-O-phospho-beta-D-ribosyl)acetamidine + ATP = 5-amino-1-(5-phospho-beta-D-ribosyl)imidazole + ADP + phosphate + H(+) [RHEA:23032]

Sub-pathway: 5-amino-1-(5-phospho-D-ribosyl)imidazole-4-carboxylate from 5-amino-1-(5-phospho-D-ribosyl)imidazole (N5-CAIR route)
Step 1 of 2: 5-(carboxyamino)imidazole ribonucleotide synthase (EC 6.3.4.18). Genes: purK (P857_1099, W2V0X9)
  5-amino-1-(5-phospho-beta-D-ribosyl)imidazole + hydrogencarbonate + ATP = 5-carboxyamino-1-(5-phospho-D-ribosyl)imidazole + ADP + phosphate + 2 H(+) [RHEA:19317]
Step 2 of 2: 5-(carboxyamino)imidazole ribonucleotide mutase (EC 5.4.99.18). Genes: purE (P857_178, W2V088)
  5-carboxyamino-1-(5-phospho-D-ribosyl)imidazole + H(+) = 5-amino-1-(5-phospho-D-ribosyl)imidazole-4-carboxylate [RHEA:13193]

Sub-pathway: 5-amino-1-(5-phospho-D-ribosyl)imidazole-4-carboxamide from 5-amino-1-(5-phospho-D-ribosyl)imidazole-4-carboxylate
Step 1 of 2: phosphoribosylaminoimidazolesuccinocarboxamide synthase (EC 6.3.2.6). Genes: purC (P857_266, W2UZS2)
  5-amino-1-(5-phospho-D-ribosyl)imidazole-4-carboxylate + L-aspartate + ATP = (2S)-2-[5-amino-1-(5-phospho-beta-D-ribosyl)imidazole-4-carboxamido]succinate + ADP + phosphate + 2 H(+) [RHEA:22628]
Step 2 of 2: adenylosuccinate lyase (EC 4.3.2.2). Genes: purB (P857_413, W2UZA7)
  N(6)-(1,2-dicarboxyethyl)-AMP = fumarate + AMP [RHEA:16853]
  (2S)-2-[5-amino-1-(5-phospho-beta-D-ribosyl)imidazole-4-carboxamido]succinate = 5-amino-1-(5-phospho-beta-D-ribosyl)imidazole-4-carboxamide + fumarate [RHEA:23920]

Not placed at a step:
Other members. Genes: purD (P857_786, W2V1T3)

Pathway: IMP biosynthesis via de novo pathway (purine metabolism) in Candidatus Xenolissoclinum pacificiensis L6.
